# Cyanoamino acid metabolism - Agrilutibacter terrestris
KEGG pathway lsx00460
Organism: Agrilutibacter terrestris (Prokaryotes > Bacteria > other Gammaproteobacteria > Agrilutibacter)
Derived from the reference map by orthology, which does not show that the pathway is active here.
Class: Metabolism > Metabolism of other amino acids

[Reactions]
* L-Asparagine => L-Aspartate. L-Asparagine + H2O <=> L-Aspartate + Ammonia (R00485, EC 3.5.1.1). Catalysed by L-asparaginase: H8B22_10215; L-asparaginase / beta-aspartyl-peptidase: H8B22_03225.
* 3-Cyano-L-alanine => gamma-Glutamyl-beta-cyanoalanine. 3-Cyano-L-alanine + L-Glutamate <=> gamma-Glutamyl-beta-cyanoalanine + H2O (R03970, EC 2.3.2.2). Catalysed by gamma-glutamyltranspeptidase / glutathione hydrolase: ggt (H8B22_07655), ggt (H8B22_11695).
* 3-Aminopropiononitrile => gamma-Glutamyl-beta-aminopropiononitrile. 3-Aminopropiononitrile + L-Glutamate <=> gamma-Glutamyl-beta-aminopropiononitrile + H2O (R03971, EC 2.3.2.2). Catalysed by gamma-glutamyltranspeptidase / glutathione hydrolase: ggt.
* Glycine <=> L-Serine. 5,10-Methylenetetrahydrofolate + Glycine + H2O <=> Tetrahydrofolate + L-Serine (R00945, EC 2.1.2.1). Catalysed by glycine hydroxymethyltransferase: H8B22_03885.

[Compounds on the reference map, across all species]
Ammonia; Glycine; L-Aspartate; L-Serine; L-Phenylalanine; L-Tyrosine; L-Cysteine; L-Asparagine; L-Valine; Glutamate; L-Isoleucine; Formamide; Mandelonitrile; Prunasin; Hydrogen cyanide; Alanine; Linamarin; 3-Cyano-L-alanine; Acetone cyanohydrin; N-Hydroxy-L-tyrosine; (E)-2-Methylpropanal oxime; (S)-4-Hydroxymandelonitrile; (E)-4-Hydroxyphenylacetaldoxime; Dhurrin; 3-Aminopropiononitrile; gamma-Glutamyl-beta-cyanoalanine; alpha-Aminopropiononitrile; gamma-Amino-gamma-cyanobutanoate; gamma-Glutamyl-beta-aminopropiononitrile; Amygdalin; Lotaustralin; N,N-Dihydroxy-L-tyrosine; Phenylacetonitrile; (Z)-Phenylacetaldehyde oxime; (2R)-2-Hydroxy-2-methylbutanenitrile; (E)-2-Methylbutanal oxime; N-Hydroxy-L-phenylalanine; (E)-Phenylacetaldoxime; N,N-Dihydroxy-L-phenylalanine; N-Hydroxy-L-isoleucine; N,N-Dihydroxy-L-isoleucine; (Z)-2-Methylbutanal oxime; N-Hydroxy-L-valine; N,N-Dihydroxy-L-valine; (Z)-2-Methylpropanal oxime

[Related pathways]
* Alanine, aspartate and glutamate metabolism; Glycine, serine and threonine metabolism; Cysteine and methionine metabolism; Valine, leucine and isoleucine biosynthesis; Tyrosine metabolism; Phenylalanine metabolism; beta-Alanine metabolism; Selenocompound metabolism; D-Amino acid metabolism; Glutathione metabolism; Nitrogen metabolism
